Isoprenoid biosynthesis in Lentibacter algarum SH36

Genome GCF_030159915.1 (Alphaproteobacteria); 11 of 18 orthologous groups present.

- GlpA, Glycerol-3-phosphate dehydrogenase (COG0578; EC 1.1.5.3): LentiSH36_RS06500 (WP_089890894.1, 507 aa)
  a quinone + sn-glycerol 3-phosphate = dihydroxyacetone phosphate + a quinol
- GpsA, Glycerol-3-phosphate dehydrogenase (COG0240; EC 1.1.1.94): LentiSH36_RS13540 (WP_271437297.1, 318 aa)
  (1) sn-glycerol 3-phosphate + NAD(+) = dihydroxyacetone phosphate + NADH + H(+). (2) sn-glycerol 3-phosphate + NADP(+) = dihydroxyacetone phosphate + NADPH + H(+)
- HMG1, Hydroxymethylglutaryl-CoA reductase (COG1257; EC 1.1.1.34): LentiSH36_RS10960 (WP_089891907.1, 416 aa)
  (R)-mevalonate + 2 NADP(+) + CoA = (3S)-3-hydroxy-3-methylglutaryl-CoA + 2 NADPH + 2 H(+)
- LldD, Isopentenyl-diphosphate delta-isomerase (COG1304; EC 5.3.3.2): LentiSH36_RS03785 (WP_089887994.1, 388 aa), LentiSH36_RS04115 (WP_089888979.1, 379 aa), LentiSH36_RS10470 (WP_089894477.1, 368 aa)
  isopentenyl diphosphate = dimethylallyl diphosphate
- Dxr, 1-deoxy-D-xylulose 5-phosphate reductoisomerase (COG0743; EC 1.1.1.267): LentiSH36_RS06660 (WP_089890806.1, 388 aa)
  2-C-methyl-D-erythritol 4-phosphate + NADP(+) = 1-deoxy-D-xylulose 5-phosphate + NADPH + H(+)
- IspA, Geranylgeranyl pyrophosphate synthase (COG0142; EC 2.5.1.10): LentiSH36_RS09505 (WP_271437211.1, 339 aa), LentiSH36_RS14420 (WP_089894128.1, 276 aa)
  isopentenyl diphosphate + (2E)-geranyl diphosphate = (2E,6E)-farnesyl diphosphate + diphosphate
- IspD, 2-C-methyl-D-erythritol 4-phosphate cytidylyltransferase (COG1211; EC 2.7.7.60): LentiSH36_RS05930 (WP_089891234.1, 374 aa)
  2-C-methyl-D-erythritol 4-phosphate + CTP + H(+) = 4-CDP-2-C-methyl-D-erythritol + diphosphate
- IspE, 4-diphosphocytidyl-2-C-methyl-D-erythritol 2-phosphate synthase (COG1947; EC 2.7.1.148): LentiSH36_RS02275 (WP_284261912.1, 278 aa)
  4-CDP-2-C-methyl-D-erythritol + ATP = 4-CDP-2-C-methyl-D-erythritol 2-phosphate + ADP + H(+)
- IspF, 2-C-methyl-D-erythritol 2,4-cyclodiphosphate synthase (COG0245; EC 4.6.1.12): LentiSH36_RS05930 (WP_089891234.1, 374 aa)
  4-CDP-2-C-methyl-D-erythritol 2-phosphate = 2-C-methyl-D-erythritol 2,4-cyclic diphosphate + CMP
- IspG, 4-hydroxy-3-methylbut-2-enyl diphosphate synthase IspG/GcpE (COG0821; EC 1.17.7.1;EC 1.17.7.3): LentiSH36_RS07780 (WP_089890279.1, 373 aa)
  (2E)-4-hydroxy-3-methylbut-2-enyl diphosphate + 2 oxidized [2Fe-2S]-[ferredoxin] + H2O = 2-C-methyl-D-erythritol 2,4-cyclic diphosphate + 2 reduced [2Fe-2S]-[ferredoxin] + H(+); (2E)-4-hydroxy-3-methylbut-2-enyl diphosphate + oxidized [flavodoxin] + H2O + 2 H(+) = 2-C-methyl-D-erythritol 2,4-cyclic diphosphate + reduced [flavodoxin]
- IspH, 4-Hydroxy-3-methylbut-2-enyl diphosphate reductase IspH (COG0761; EC 1.17.7.4): LentiSH36_RS11095 (WP_089891984.1, 316 aa)
  (1) isopentenyl diphosphate + 2 oxidized [2Fe-2S]-[ferredoxin] + H2O = (2E)-4-hydroxy-3-methylbut-2-enyl diphosphate + 2 reduced [2Fe-2S]-[ferredoxin] + 2 H(+). (2) dimethylallyl diphosphate + 2 oxidized [2Fe-2S]-[ferredoxin] + H2O = (2E)-4-hydroxy-3-methylbut-2-enyl diphosphate + 2 reduced [2Fe-2S]-[ferredoxin] + 2 H(+)
Not found in this genome: DAK1 (COG2376), GldA (COG0371), PksG (COG3425), ERG12 (COG1577), ERG8 (COG3890), MVD1 (COG3407), Idi (COG1443)
